Organism: Candidatus Liberibacter solanacearum. Proteins placed by automatic annotation (unreviewed entries).

Sub-pathway: GMP from XMP (L-Gln route)
Step 1 of 1: GMP synthase (glutamine-hydrolyzing) (EC 6.3.5.2). Genes: guaA (DJ66_1010, A0A0F4VLC4)
  XMP + L-glutamine + ATP + H2O = GMP + L-glutamate + AMP + diphosphate + 2 H(+) [RHEA:11680]

Pathway: GMP biosynthesis (purine metabolism) in Candidatus Liberibacter solanacearum.
